Organism: Huiozyma naganishii CBS 8797. Proteins placed by automatic annotation (unreviewed entries).

Member: succinate-semialdehyde dehydrogenase (NAD(+)) (EC 1.2.1.24); succinate-semialdehyde dehydrogenase [NAD(P)(+)] (EC 1.2.1.16); succinate-semialdehyde dehydrogenase (NADP(+)) (EC 1.2.1.79). Genes: KNAG0J01080 (KNAG_0J01080, J7RBD6)
  succinate semialdehyde + NAD(+) + H2O = succinate + NADH + 2 H(+) [RHEA:13217]
  succinate semialdehyde + NADP(+) + H2O = succinate + NADPH + 2 H(+) [RHEA:13213]

Pathway: 4-aminobutanoate degradation (amino-acid degradation) in Huiozyma naganishii CBS 8797.
